Organism: Mus musculus (translated from human by orthology)
Evidence: text mining, prediction, high-throughput screens or automatic expansion of pathway diagrams; not curated as such by hand

Text-mined or predicted regulation:
- Transcription factors without a cited paper, each regulates transcription of [this gene product]: Ctcf, Esr1 [PAZAR, DoRothEA confidence D]

Target: Or4b1
Identifier: Q8VGP3